One subsystem of AGORA2 Fusobacterium massiliense DSM 103085, a genome-scale metabolic model of Fusobacterium massiliense DSM 103085, version 2.01: 226 reactions.

- 1,2-Diacyl-sn-glycerol (dioctadecanoyl, n-C18:0) [extracellular space] <=> 1,2-Diacyl-sn-glycerol (dioctadecanoyl, n-C18:0) [periplasm]. 1,2-Diacyl-sn-glycerol (dioctadecanoyl, n-C18:0) diffusion extracellular to periplasm, no gene assigned.
- 1,2-Diacyl-sn-glycerol (dioctadecanoyl, n-C18:0) [periplasm] => 1,2-Diacyl-sn-glycerol (dioctadecanoyl, n-C18:0) [cytosol]. 1,2 diacylglycerol transport (extracellular to cytoplasm, n-C18:0), periplasmatic, no gene assigned.
- meso-2,6-Diaminoheptanedioate [extracellular space] <=> meso-2,6-Diaminoheptanedioate [periplasm]. meso-2,6-Diaminoheptanedioate diffusion extracellular to periplasm, no gene assigned.
- meso-2,6-Diaminoheptanedioate [periplasm] + ATP [cytosol] + H2O [cytosol] => meso-2,6-Diaminoheptanedioate [cytosol] + ADP [cytosol] + H+ [cytosol] + phosphate [cytosol]. M-diaminopimelic acid ABC transport, periplasmatic, no gene assigned.
- Acetoacetate [extracellular space] <=> Acetoacetate [periplasm]. acetoacetate diffusion extracellular to periplasm, no gene assigned.
- Acetoacetate [periplasm] + H+ [periplasm] <=> Acetoacetate [cytosol] + H+ [cytosol]. Acetoacetate Transport via Proton Symport, periplasmatic, no gene assigned.
- N-acetyl-D-glucosamine [extracellular space] <=> N-acetyl-D-glucosamine [periplasm]. N-acetyl-D-glucosamine diffusion extracellular to periplasm, no gene assigned.
- N-acetyl-D-glucosamine [periplasm] + Phosphoenolpyruvate [cytosol] => N-acetyl-D-glucosamine 6-phosphate(2-) [cytosol] + Pyruvate [cytosol]. N-Acetyl-D-glucosamine transport via PEP:Pyr PTS, periplasmatic, no gene assigned.
- Acetate [extracellular space] <=> Acetate [periplasm]. acetate diffusion extracellular to periplasm, no gene assigned.
- Acetate [periplasm] <=> Acetate [cytosol]. acetate transporter, periplasmatic, no gene assigned.
- D-Alanyl-D-alanine [periplasm] + ATP [cytosol] + H2O [cytosol] => ADP [cytosol] + D-Alanyl-D-alanine [cytosol] + H+ [cytosol] + phosphate [cytosol]. D-alanyl-D-alanine (DalaDala) transport via ABC system, periplasmatic, no gene assigned.
- L-alanyl-L-aspartate [extracellular space] <=> L-alanyl-L-aspartate [periplasm]. L-alanyl-L-aspartate diffusion extracellular to periplasm, no gene assigned.
- L-alanyl-L-aspartate [periplasm] + ATP [cytosol] + H2O [cytosol] => ADP [cytosol] + L-alanyl-L-aspartate [cytosol] + H+ [cytosol] + phosphate [cytosol]. L-alanyl-L-aspartate transport via ABC system, periplasmatic, no gene assigned.
- L-alanyl-L-glutamine [extracellular space] <=> L-alanyl-L-glutamine [periplasm]. L-alanyl-L-glutamine diffusion extracellular to periplasm, no gene assigned.
- L-alanyl-L-glutamine [periplasm] + ATP [cytosol] + H2O [cytosol] => ADP [cytosol] + L-alanyl-L-glutamine [cytosol] + H+ [cytosol] + phosphate [cytosol]. L-alanyl-L-glutamine transport via ABC system, periplasmatic, no gene assigned.
- L-alanyl-L-glutamate [extracellular space] <=> L-alanyl-L-glutamate [periplasm]. L-alanyl-L-glutamate diffusion extracellular to periplasm, no gene assigned.
- L-alanyl-L-glutamate [periplasm] + ATP [cytosol] + H2O [cytosol] => ADP [cytosol] + L-alanyl-L-glutamate [cytosol] + H+ [cytosol] + phosphate [cytosol]. L-alanyl-L-glutamate transport via ABC system, periplasmatic, no gene assigned.
- L-alanylglycine [extracellular space] <=> L-alanylglycine [periplasm]. L-alanylglycine diffusion extracellular to periplasm, no gene assigned.
- L-alanylglycine [periplasm] + ATP [cytosol] + H2O [cytosol] => ADP [cytosol] + L-alanylglycine [cytosol] + H+ [cytosol] + phosphate [cytosol]. L-alanylglycine transport via ABC system, periplasmatic, no gene assigned.
- L-alanyl-L-histidine [extracellular space] <=> L-alanyl-L-histidine [periplasm]. L-alanyl-L-histidine diffusion extracellular to periplasm, no gene assigned.
- L-alanyl-L-histidine [periplasm] + ATP [cytosol] + H2O [cytosol] => ADP [cytosol] + L-alanyl-L-histidine [cytosol] + H+ [cytosol] + phosphate [cytosol]. L-alanyl-L-histidine transport via ABC system, periplasmatic, no gene assigned.
- L-alanyl-L-leucine [extracellular space] <=> L-alanyl-L-leucine [periplasm]. L-alanyl-L-leucine diffusion extracellular to periplasm, no gene assigned.
- L-alanyl-L-leucine [periplasm] + ATP [cytosol] + H2O [cytosol] => ADP [cytosol] + L-alanyl-L-leucine [cytosol] + H+ [cytosol] + phosphate [cytosol]. L-alanyl-L-leucine transport via ABC system, periplasmatic, no gene assigned.
- L-alanyl-L-threonine [extracellular space] <=> L-alanyl-L-threonine [periplasm]. L-alanyl-L-threonine diffusion extracellular to periplasm, no gene assigned.
- L-alanyl-L-threonine [periplasm] + ATP [cytosol] + H2O [cytosol] => ADP [cytosol] + L-alanyl-L-threonine [cytosol] + H+ [cytosol] + phosphate [cytosol]. L-alanyl-L-threonine transport via ABC system, periplasmatic, no gene assigned.
- D-alanine [extracellular space] <=> D-alanine [periplasm]. D-alanine diffusion extracellular to periplasm, no gene assigned.
- D-alanine [periplasm] + H+ [periplasm] <=> D-alanine [cytosol] + H+ [cytosol]. D-Alanine Transport via Proton Symport, periplasmatic, no gene assigned.
- L-alanine [extracellular space] <=> L-alanine [periplasm]. L-alanine diffusion extracellular to periplasm, no gene assigned.
- L-alanine [periplasm] + H+ [periplasm] => L-alanine [cytosol] + H+ [cytosol]. L-alanine transport in via proton symport, periplasmatic, no gene assigned.
- L-alanine [periplasm] + Sodium [periplasm] <=> L-alanine [cytosol] + Sodium [cytosol]. Alanine-Sodium symporter, periplasmatic, no gene assigned.
- D-Arabinose [extracellular space] <=> D-Arabinose [periplasm]. D-Arabinose diffusion extracellular to periplasm, no gene assigned.
- D-Arabinose [periplasm] + ATP [cytosol] + H2O [cytosol] => ADP [cytosol] + D-Arabinose [cytosol] + H+ [cytosol] + phosphate [cytosol]. L-arabinose transport via ABC system, periplasmatic, no gene assigned.
- Arbutin [extracellular space] <=> Arbutin [periplasm]. Arbutin diffusion extracellular to periplasm, no gene assigned.
- Arbutin [periplasm] + Phosphoenolpyruvate [cytosol] => Arbutin 6-phosphate [cytosol] + Pyruvate [cytosol]. arbutin transport via PEP:Pyr PTS, periplasmatic, no gene assigned.
- L-arginine [extracellular space] <=> L-arginine [periplasm]. L-arginine diffusion extracellular to periplasm, no gene assigned.
- L-arginine [periplasm] + H+ [periplasm] => L-arginine [cytosol] + H+ [cytosol]. L arginine transport in via proton symport, periplasmatic, no gene assigned.
- Biotin [extracellular space] <=> Biotin [periplasm]. Biotin diffusion extracellular to periplasm, no gene assigned.
- Biotin [periplasm] + H+ [periplasm] <=> Biotin [cytosol] + H+ [cytosol]. Biotin Reversible Transport via Proton Symport, periplasmatic, no gene assigned.
- butanol [extracellular space] <=> butanol [periplasm]. butanol diffusion extracellular to periplasm, no gene assigned.
- butanol [periplasm] + H+ [periplasm] <=> butanol [cytosol] + H+ [cytosol]. Butanol transport via proton symport, reversible, periplasmatic, no gene assigned.
- Butyrate [extracellular space] <=> Butyrate [periplasm]. butyrate diffusion extracellular to periplasm, no gene assigned.
- Butyrate [periplasm] + H+ [periplasm] <=> Butyrate [cytosol] + H+ [cytosol]. Butyrate Transport via Proton Symport, Reversible, periplasmatic, no gene assigned.
- calcium(2+) [extracellular space] <=> calcium(2+) [periplasm]. calcium(2+) diffusion extracellular to periplasm (EC 3.6.3.8), no gene assigned.
- calcium(2+) [periplasm] + H+ [cytosol] => calcium(2+) [cytosol] + H+ [periplasm]. Calcium transport via proton antiport, irreversible, periplasmatic, no gene assigned.
- ATP [cytosol] + Cadmium [cytosol] + H2O [cytosol] => ADP [cytosol] + Cadmium [periplasm] + H+ [cytosol] + phosphate [cytosol]. cadmium transport out via ABC system, periplasmatic, no gene assigned.
- Cadmium [extracellular space] <=> Cadmium [periplasm]. Cadmium diffusion extracellular to periplasm, no gene assigned.
- L-cysteinylglycine [extracellular space] <=> L-cysteinylglycine [periplasm]. L-cysteinylglycine diffusion extracellular to periplasm, no gene assigned.
- ATP [cytosol] + L-cysteinylglycine [periplasm] + H2O [cytosol] => ADP [cytosol] + L-cysteinylglycine [cytosol] + H+ [cytosol] + phosphate [cytosol]. L-cysteinylglycine transport via ABC system, periplasmatic, no gene assigned.
- Citrate [extracellular space] <=> Citrate [periplasm]. Citrate diffusion extracellular to periplasm, no gene assigned.
- ATP [cytosol] + 2 Citrate [periplasm] + Fe3+ [periplasm] + H2O [cytosol] => ADP [cytosol] + 2 Citrate [cytosol] + Fe3+ [cytosol] + H+ [cytosol] + phosphate [cytosol]. iron (III) dicitrate transport via ABC system, periplasmatic, no gene assigned.
- Chloride [extracellular space] <=> Chloride [periplasm]. Chloride diffusion extracellular to periplasm, no gene assigned.
- 2 Chloride [periplasm] + H+ [cytosol] <=> 2 Chloride [cytosol] + H+ [periplasm]. Chloride/proton antiport, periplasmatic, no gene assigned.
- CO2 [extracellular space] <=> CO2 [periplasm]. carbon dioxide diffusion extracellular to periplasm, no gene assigned.
- CO2 [periplasm] <=> CO2 [cytosol]. CO2 Transporter via Diffusion, periplasmatic, no gene assigned.
- Co2+ [extracellular space] <=> Co2+ [periplasm]. Co2+ diffusion extracellular to periplasm, no gene assigned.
- Co2+ [cytosol] <=> Co2+ [periplasm]. cobalt transport in/out via permease (no H+), periplasmatic, no gene assigned.
- chromate [cytosol] + H+ [periplasm] <=> chromate [periplasm] + H+ [cytosol]. chromate transport out via proton antiport, periplasmatic, no gene assigned.
- chromate [extracellular space] <=> chromate [periplasm]. chromate diffusion extracellular to periplasm, no gene assigned.
- Cu2+ [extracellular space] <=> Cu2+ [periplasm]. Cu2+ diffusion extracellular to periplasm, no gene assigned.
- ATP [cytosol] + Cu2+ [periplasm] + H2O [cytosol] => ADP [cytosol] + Cu2+ [cytosol] + H+ [cytosol] + phosphate [cytosol]. Copper transport via ABC system, periplasmatic, no gene assigned.
- ATP [cytosol] + Cu2+ [cytosol] + H2O [cytosol] => ADP [cytosol] + Cu2+ [periplasm] + H+ [cytosol] + phosphate [cytosol]. Copper export via ATPase, periplasmatic, no gene assigned.
- laurate [extracellular space] <=> laurate [periplasm]. laurate diffusion extracellular to periplasm, no gene assigned.
- laurate [periplasm] <=> laurate [cytosol]. Fatty acid (dodecanoate) transport via facilitated irreversible diffusion, periplasmatic, no gene assigned.
- Ethanolamine [extracellular space] <=> Ethanolamine [periplasm]. etha[c] diffusion extracellular to periplasm, no gene assigned.
- Ethanolamine [periplasm] + H+ [periplasm] => Ethanolamine [cytosol] + H+ [cytosol]. Ethanolamine transport in via proton symport, periplasmatic, no gene assigned.
- Fe2+ [extracellular space] <=> Fe2+ [periplasm]. Fe2+ diffusion extracellular to periplasm, no gene assigned.
- ATP [cytosol] + Fe2+ [periplasm] + H2O [cytosol] => ADP [cytosol] + Fe2+ [cytosol] + H+ [cytosol] + phosphate [cytosol]. iron (II) transport via ABC system, periplasmatic, no gene assigned.
- Fe3+ [extracellular space] <=> Fe3+ [periplasm]. Fe3+ diffusion extracellular to periplasm, no gene assigned.
- ATP [cytosol] + Fe3+ [periplasm] + H2O [cytosol] => ADP [cytosol] + Fe3+ [cytosol] + H+ [cytosol] + phosphate [cytosol]. iron (III) transport via ABC system, periplasmatic (EC 3.6.3.30), no gene assigned.
- Folate [extracellular space] <=> Folate [periplasm]. Folate diffusion extracellular to periplasm, no gene assigned.
- Folate [periplasm] + H+ [periplasm] <=> Folate [cytosol] + H+ [cytosol]. FOLt, periplasmatic, no gene assigned.
- Formate [extracellular space] <=> Formate [periplasm]. Formate diffusion extracellular to periplasm, no gene assigned.
- Formate [periplasm] <=> Formate [cytosol]. formate transport via diffusion, periplasmatic, no gene assigned.
- D-Fructose [extracellular space] <=> D-Fructose [periplasm]. D-Fructose diffusion extracellular to periplasm, no gene assigned.
- D-Fructose [periplasm] + Phosphoenolpyruvate [cytosol] => D-Fructose 1-phosphate [cytosol] + Pyruvate [cytosol]. D-fructose transport via PEP:Pyr PTS, periplasmatic, no gene assigned.
- galactitol [extracellular space] <=> galactitol [periplasm]. galactitol diffusion extracellular to periplasm, no gene assigned.
- galactitol [periplasm] + Phosphoenolpyruvate [cytosol] => Galactitol 1-phosphate [cytosol] + Pyruvate [cytosol]. Galactitol transport via PEP:Pyr PTS, periplasmatic, no gene assigned.
- D-Galactose [extracellular space] <=> D-Galactose [periplasm]. D-Galactose diffusion extracellular to periplasm, no gene assigned.
- ATP [cytosol] + D-Galactose [periplasm] + H2O [cytosol] => ADP [cytosol] + D-Galactose [cytosol] + H+ [cytosol] + phosphate [cytosol]. D-galactose transport via ABC system, periplasmatic (EC 3.6.3.17), no gene assigned.
- D-Glucosamine [extracellular space] <=> D-Glucosamine [periplasm]. D-Glucosamine diffusion extracellular to periplasm, no gene assigned.
- D-Glucosamine [periplasm] + Phosphoenolpyruvate [cytosol] => D-Glucosamine 6-phosphate [cytosol] + Pyruvate [cytosol]. D-glucosamine transport via PEP:Pyr PTS, periplasmatic, no gene assigned.
- glycolaldehyde [extracellular space] <=> glycolaldehyde [periplasm]. glycolaldehyde diffusion extracellular to periplasm, no gene assigned.
- glycolaldehyde [periplasm] <=> glycolaldehyde [cytosol]. Glycoaldehydye reversible transport, periplasmatic, no gene assigned.
- D-gluconate [extracellular space] <=> D-gluconate [periplasm]. D-gluconate diffusion extracellular to periplasm, no gene assigned.
- D-gluconate [periplasm] + H+ [periplasm] <=> D-gluconate [cytosol] + H+ [cytosol]. D-gluconate transport via proton symport, reversible, periplasmatic, no gene assigned.
- D-glucose [extracellular space] <=> D-glucose [periplasm]. D-glucose diffusion extracellular to periplasm, no gene assigned.
- D-glucose [periplasm] + Phosphoenolpyruvate [cytosol] => D-Glucose 6-phosphate [cytosol] + Pyruvate [cytosol]. D-glucose transport via PEP:Pyr PTS, periplasmatic, no gene assigned.
- L-glutamine [extracellular space] <=> L-glutamine [periplasm]. L-glutamine diffusion extracellular to periplasm, no gene assigned.
- L-glutamine [periplasm] + Sodium [periplasm] => L-glutamine [cytosol] + Sodium [cytosol]. Transport of L-Glutamine  via Sodium Symport, Reversible, periplasmatic, no gene assigned.
- Glutarate [extracellular space] <=> Glutarate [periplasm]. Glutarate diffusion extracellular to periplasm, no gene assigned.
- Glutarate [periplasm] + H+ [periplasm] <=> Glutarate [cytosol] + H+ [cytosol]. Glutarate transport via proton symport, reversible, periplasmatic, no gene assigned.
- L-glutamate [extracellular space] <=> L-glutamate [periplasm]. L-glutamate diffusion extracellular to periplasm, no gene assigned.
- L-glutamate [periplasm] + Sodium [periplasm] <=> L-glutamate [cytosol] + Sodium [cytosol]. Na+/glutamate symport (reversible), periplasmatic, no gene assigned.
- Glycyl-L-asparagine [extracellular space] <=> Glycyl-L-asparagine [periplasm]. Glycyl-L-asparagine diffusion extracellular to periplasm, no gene assigned.
- ATP [cytosol] + Glycyl-L-asparagine [periplasm] + H2O [cytosol] => ADP [cytosol] + Glycyl-L-asparagine [cytosol] + H+ [cytosol] + phosphate [cytosol]. Glycyl-L-asparagine transport via ABC system, periplasmatic, no gene assigned.
- Glycyl-L-aspartate [extracellular space] <=> Glycyl-L-aspartate [periplasm]. Glycyl-L-aspartate diffusion extracellular to periplasm, no gene assigned.
- ATP [cytosol] + Glycyl-L-aspartate [periplasm] + H2O [cytosol] => ADP [cytosol] + Glycyl-L-aspartate [cytosol] + H+ [cytosol] + phosphate [cytosol]. Glycyl-L-aspartate transport via ABC system, periplasmatic, no gene assigned.
- Gly-Cys [extracellular space] <=> Gly-Cys [periplasm]. Gly-Cys diffusion extracellular to periplasm, no gene assigned.
- ATP [cytosol] + Gly-Cys [periplasm] + H2O [cytosol] => ADP [cytosol] + Gly-Cys [cytosol] + H+ [cytosol] + phosphate [cytosol]. Gly-Cys ABC transporter, periplasmatic, no gene assigned.
- Glycerol [extracellular space] <=> Glycerol [periplasm]. Glycerol diffusion extracellular to periplasm, no gene assigned.
- Glycerol [cytosol] <=> Glycerol [periplasm]. Glycerol Transport via Channel, periplasmatic, no gene assigned.
- Glycyl-L-glutamine [extracellular space] <=> Glycyl-L-glutamine [periplasm]. Glycyl-L-glutamine diffusion extracellular to periplasm, no gene assigned.
- ATP [cytosol] + Glycyl-L-glutamine [periplasm] + H2O [cytosol] => ADP [cytosol] + Glycyl-L-glutamine [cytosol] + H+ [cytosol] + phosphate [cytosol]. Glycyl-L-glutamine transport via ABC system, periplasmatic, no gene assigned.
- Glycyl-L-glutamate [extracellular space] <=> Glycyl-L-glutamate [periplasm]. Glycyl-L-glutamate diffusion extracellular to periplasm, no gene assigned.
- ATP [cytosol] + Glycyl-L-glutamate [periplasm] + H2O [cytosol] => ADP [cytosol] + Glycyl-L-glutamate [cytosol] + H+ [cytosol] + phosphate [cytosol]. Glycyl-L-glutamate transport via ABC system, periplasmatic, no gene assigned.
- Glycylleucine [extracellular space] <=> Glycylleucine [periplasm]. Glycylleucine diffusion extracellular to periplasm, no gene assigned.
- Glycylleucine [periplasm] + H+ [periplasm] => Glycylleucine [cytosol] + H+ [cytosol]. Transport of Glycylleucine by the Apical Pept1 Amino Acid Transporters, periplasmatic, no gene assigned.
- Glycyl-L-methionine [extracellular space] <=> Glycyl-L-methionine [periplasm]. Glycyl-L-methionine diffusion extracellular to periplasm, no gene assigned.
- ATP [cytosol] + Glycyl-L-methionine [periplasm] + H2O [cytosol] => ADP [cytosol] + Glycyl-L-methionine [cytosol] + H+ [cytosol] + phosphate [cytosol]. Glycyl-L-methionine transport via ABC system, periplasmatic, no gene assigned.
- Glycylphenylalanine [extracellular space] <=> Glycylphenylalanine [periplasm]. Glycylphenylalanine diffusion extracellular to periplasm, no gene assigned.
- ATP [cytosol] + Glycylphenylalanine [periplasm] + H2O [cytosol] => ADP [cytosol] + Glycylphenylalanine [cytosol] + H+ [cytosol] + phosphate [cytosol]. Glycyl-L-phenylalanine transport via ABC system, periplasmatic, no gene assigned.
- Glycylproline [extracellular space] <=> Glycylproline [periplasm]. Glycylproline diffusion extracellular to periplasm, no gene assigned.
- ATP [cytosol] + Glycylproline [periplasm] + H2O [cytosol] => ADP [cytosol] + Glycylproline [cytosol] + H+ [cytosol] + phosphate [cytosol]. Glycyl-L-proline transport via ABC system, periplasmatic, no gene assigned.
- Glycyl-L-tyrosine [extracellular space] <=> Glycyl-L-tyrosine [periplasm]. Glycyl-L-tyrosine diffusion extracellular to periplasm, no gene assigned.
- ATP [cytosol] + Glycyl-L-tyrosine [periplasm] + H2O [cytosol] => ADP [cytosol] + Glycyl-L-tyrosine [cytosol] + H+ [cytosol] + phosphate [cytosol]. Glycyl-L-tyrosine transport via ABC system, periplasmatic, no gene assigned.
- Glycine [extracellular space] <=> Glycine [periplasm]. Glycine diffusion extracellular to periplasm, no gene assigned.
- Glycine [periplasm] + Sodium [periplasm] <=> Glycine [cytosol] + Sodium [cytosol]. glycine reversible transport via sodium symport, periplasmatic, no gene assigned.
- H2O [extracellular space] <=> H2O [periplasm]. Water diffusion extracellular to periplasm, no gene assigned.
- H2O [periplasm] <=> H2O [cytosol]. H2O Transport via Diffusion, periplasmatic, no gene assigned.
- ATP [cytosol] + H2O [cytosol] + Hg2+ [cytosol] => ADP [cytosol] + H+ [cytosol] + Hg2+ [periplasm] + phosphate [cytosol]. Mercury (Hg+2) ABC transporter, periplasmatic, no gene assigned.
- Hg2+ [extracellular space] <=> Hg2+ [periplasm]. Hg2+ diffusion extracellular to periplasm, no gene assigned.
- L-histidine [extracellular space] <=> L-histidine [periplasm]. L-histidine diffusion extracellular to periplasm, no gene assigned.
- H+ [periplasm] + L-histidine [periplasm] <=> H+ [cytosol] + L-histidine [cytosol]. L-histidine reversible transport via proton symport, periplasmatic, no gene assigned.
- Hypoxanthine [extracellular space] <=> Hypoxanthine [periplasm]. Hypoxanthine diffusion extracellular to periplasm, no gene assigned.
- Hypoxanthine [periplasm] <=> Hypoxanthine [cytosol]. Hypoxanthine Transport, periplasmatic, no gene assigned.
- H+ [extracellular space] <=> H+ [periplasm]. proton diffusion extracellular to periplasm, no gene assigned.
- L-isoleucine [extracellular space] <=> L-isoleucine [periplasm]. L-isoleucine diffusion extracellular to periplasm, no gene assigned.
- ATP [cytosol] + H2O [cytosol] + L-isoleucine [periplasm] => ADP [cytosol] + H+ [cytosol] + L-isoleucine [cytosol] + phosphate [cytosol]. L-isoleucine transport via ABC system, periplasmatic, no gene assigned.
- Indole [extracellular space] <=> Indole [periplasm]. Indole diffusion extracellular to periplasm, no gene assigned.
- H+ [periplasm] + Indole [periplasm] <=> H+ [cytosol] + Indole [cytosol]. Indole transport via proton symport, reversible, periplasmatic, no gene assigned.
- potassium [extracellular space] <=> potassium [periplasm]. potassium diffusion extracellular to periplasm, no gene assigned.
- potassium [periplasm] <=> potassium [cytosol]. potassium transport via uniport reversible (facilitated diffusion), periplasmatic, no gene assigned.
- H+ [periplasm] + potassium [periplasm] + Zinc [cytosol] <=> H+ [cytosol] + potassium [cytosol] + Zinc [periplasm]. ZN2t4, periplasmatic, no gene assigned.
- Zinc [extracellular space] <=> Zinc [periplasm]. Zinc diffusion extracellular to periplasm, no gene assigned.
- H+ [periplasm] + potassium [periplasm] => H+ [cytosol] + potassium [cytosol]. potassium irreversible transport  via proton symport, periplasmatic, no gene assigned.
- D-lactate [extracellular space] <=> D-lactate [periplasm]. D-lactate diffusion extracellular to periplasm, no gene assigned.
- H+ [periplasm] + D-lactate [periplasm] <=> H+ [cytosol] + D-lactate [cytosol]. D-Lactate Transport via Proton Symport, periplasmatic, no gene assigned.
- L-leucine [extracellular space] <=> L-leucine [periplasm]. L-leucine diffusion extracellular to periplasm, no gene assigned.
- ATP [cytosol] + H2O [cytosol] + L-leucine [periplasm] => ADP [cytosol] + H+ [cytosol] + L-leucine [cytosol] + phosphate [cytosol]. L-leucine transport via ABC system, periplasmatic, no gene assigned.
- L-lysine [extracellular space] <=> L-lysine [periplasm]. L-lysine diffusion extracellular to periplasm, no gene assigned.
- H+ [periplasm] + L-lysine [periplasm] <=> H+ [cytosol] + L-lysine [cytosol]. L-lysine reversible transport via proton symport, periplasmatic, no gene assigned.
- H+ [periplasm] + L-lysine [cytosol] => H+ [cytosol] + L-lysine [periplasm]. L-lysine transport out via proton antiport (cytoplasm to extracellular), periplasmatic, no gene assigned.
- Maltose [extracellular space] <=> Maltose [periplasm]. Maltose diffusion extracellular to periplasm, no gene assigned.
- Maltose [periplasm] + Phosphoenolpyruvate [cytosol] => Maltose 6-phosphate [cytosol] + Pyruvate [cytosol]. maltose transport via PEP:Pyr PTS, periplasmatic, no gene assigned.
- D-Mannose [extracellular space] <=> D-Mannose [periplasm]. D-Mannose diffusion extracellular to periplasm, no gene assigned.
- D-Mannose [periplasm] + Phosphoenolpyruvate [cytosol] => D-Mannose 6-phosphate [cytosol] + Pyruvate [cytosol]. D-mannose transport via PEP:Pyr PTS, periplasmatic, no gene assigned.
- L-methionyl-L-alanine [extracellular space] <=> L-methionyl-L-alanine [periplasm]. L-methionyl-L-alanine diffusion extracellular to periplasm, no gene assigned.
- ATP [cytosol] + H2O [cytosol] + L-methionyl-L-alanine [periplasm] => ADP [cytosol] + H+ [cytosol] + L-methionyl-L-alanine [cytosol] + phosphate [cytosol]. L-methionyl-L-alanine transport via ABC system, periplasmatic, no gene assigned.
- L-methionine-R-sulfoxide [extracellular space] <=> L-methionine-R-sulfoxide [periplasm]. L-methionine-R-sulfoxide diffusion extracellular to periplasm, no gene assigned.
- ATP [cytosol] + H2O [cytosol] + L-methionine-R-sulfoxide [periplasm] => ADP [cytosol] + H+ [cytosol] + L-methionine-R-sulfoxide [cytosol] + phosphate [cytosol]. L-methionine R-oxide transport via ABC system, periplasmatic, no gene assigned.
- L-Methionine Sulfoxide [extracellular space] <=> L-Methionine Sulfoxide [periplasm]. L-Methionine Sulfoxide diffusion extracellular to periplasm, no gene assigned.
- ATP [cytosol] + H2O [cytosol] + L-Methionine Sulfoxide [periplasm] => ADP [cytosol] + H+ [cytosol] + L-Methionine Sulfoxide [cytosol] + phosphate [cytosol]. L-methionine S-oxide transport via ABC system, periplasmatic, no gene assigned.
- D-Methionine [extracellular space] <=> D-Methionine [periplasm]. D-Methionine diffusion extracellular to periplasm, no gene assigned.
- ATP [cytosol] + H2O [cytosol] + D-Methionine [periplasm] => ADP [cytosol] + H+ [cytosol] + D-Methionine [cytosol] + phosphate [cytosol]. D-methionine transport via ABC system, periplasmatic, no gene assigned.
- L-methionine [extracellular space] <=> L-methionine [periplasm]. L-methionine diffusion extracellular to periplasm, no gene assigned.
- ATP [cytosol] + H2O [cytosol] + L-methionine [periplasm] => ADP [cytosol] + H+ [cytosol] + L-methionine [cytosol] + phosphate [cytosol]. L-methionine transport via ABC system, periplasmatic, no gene assigned.
- magnesium [extracellular space] <=> magnesium [periplasm]. magnesium diffusion extracellular to periplasm, no gene assigned.
- ATP [cytosol] + H2O [cytosol] + magnesium [periplasm] => ADP [cytosol] + H+ [cytosol] + magnesium [cytosol] + phosphate [cytosol]. magnesium transport via ABC system, periplasmatic, no gene assigned.
- magnesium [cytosol] <=> magnesium [periplasm]. magnesium transport in/out via permease (no H+), periplasmatic, no gene assigned.
- Mn2+ [extracellular space] <=> Mn2+ [periplasm]. Mn2+ diffusion extracellular to periplasm, no gene assigned.
- H+ [periplasm] + Mn2+ [periplasm] => H+ [cytosol] + Mn2+ [cytosol]. manganese transport in via proton symport, periplasmatic, no gene assigned.
- D-Mannitol [extracellular space] <=> D-Mannitol [periplasm]. D-Mannitol diffusion extracellular to periplasm, no gene assigned.
- D-Mannitol [periplasm] + Phosphoenolpyruvate [cytosol] => D-Mannitol 1-phosphate [cytosol] + Pyruvate [cytosol]. mannitol transport via PEP:Pyr PTS, periplasmatic, no gene assigned.
- Sodium [extracellular space] <=> Sodium [periplasm]. Sodium diffusion extracellular to periplasm, no gene assigned.
- H+ [periplasm] + Sodium [cytosol] <=> H+ [cytosol] + Sodium [periplasm]. Sodium Proton Antiporter (H:Na Is 1:1), periplasmatic, no gene assigned.
- Ammonium [periplasm] <=> Ammonium [cytosol]. Transport of Ammonium ion, periplasmatic, no gene assigned.
- Ammonium [extracellular space] <=> Ammonium [periplasm]. Ammonium diffusion extracellular to periplasm, no gene assigned.
- Nitrite [extracellular space] <=> Nitrite [periplasm]. Nitrite diffusion extracellular to periplasm, no gene assigned.
- H+ [periplasm] + Nitrite [periplasm] <=> H+ [cytosol] + Nitrite [cytosol]. nitrite transport in via proton symport, reversible, periplasmatic, no gene assigned.
- O2 [periplasm] => O2 [cytosol]. O2 transport in via diffusion, periplasmatic, no gene assigned.
- O2 [extracellular space] <=> O2 [periplasm]. O2 diffusion extracellular to periplasm, no gene assigned.
- Lead [extracellular space] <=> Lead [periplasm]. Lead diffusion extracellular to periplasm, no gene assigned.
- ATP [cytosol] + H2O [cytosol] + Lead [cytosol] => ADP [cytosol] + H+ [cytosol] + Lead [periplasm] + phosphate [cytosol]. Lead (Pb+2) ABC transporter, periplasmatic, no gene assigned.
- Protoheme [extracellular space] <=> Protoheme [periplasm]. Protoheme diffusion extracellular to periplasm, no gene assigned.
- ATP [cytosol] + H2O [cytosol] + Protoheme [periplasm] => ADP [cytosol] + H+ [cytosol] + Protoheme [cytosol] + phosphate [cytosol]. Heme transport via ABC system, periplasmatic, no gene assigned.
- L-phenylalanine [extracellular space] <=> L-phenylalanine [periplasm]. L-phenylalanine diffusion extracellular to periplasm, no gene assigned.
- H+ [periplasm] + L-phenylalanine [periplasm] <=> H+ [cytosol] + L-phenylalanine [cytosol]. L-phenylalanine reversible transport via proton symport, periplasmatic, no gene assigned.
- ATP [cytosol] + H2O [cytosol] + phosphate [periplasm] => ADP [cytosol] + H+ [cytosol] + 2 phosphate [cytosol]. phosphate transport via ABC system, periplasmatic, no gene assigned.
- 3 Sodium [periplasm] + phosphate [periplasm] => 3 Sodium [cytosol] + phosphate [cytosol]. PIt7ir, periplasmatic, no gene assigned.
- phosphate [extracellular space] <=> phosphate [periplasm]. hydrogenphosphate diffusion extracellular to periplasm, no gene assigned.
- (R)-Pantothenate [extracellular space] <=> (R)-Pantothenate [periplasm]. (R)-Pantothenate diffusion extracellular to periplasm, no gene assigned.
- Sodium [periplasm] + (R)-Pantothenate [periplasm] <=> Sodium [cytosol] + (R)-Pantothenate [cytosol]. Active Transport, periplasmatic, no gene assigned.
- H+ [cytosol] + Propionate [cytosol] <=> H+ [periplasm] + Propionate [periplasm]. Propionate transport via proton symport reversible, periplasmatic, no gene assigned.
- Propionate [extracellular space] <=> Propionate [periplasm]. propionate diffusion extracellular to periplasm, no gene assigned.
- L-proline [extracellular space] <=> L-proline [periplasm]. L-proline diffusion extracellular to periplasm, no gene assigned.
- Sodium [periplasm] + L-proline [periplasm] => Sodium [cytosol] + L-proline [cytosol]. Na+/Proline-L Symporter, periplasmatic, no gene assigned.
- Putrescine [extracellular space] <=> Putrescine [periplasm]. Putrescine diffusion extracellular to periplasm, no gene assigned.
- ATP [cytosol] + H2O [cytosol] + Putrescine [periplasm] => ADP [cytosol] + H+ [cytosol] + phosphate [cytosol] + Putrescine [cytosol]. Putrescine-ABC transport, periplasmatic (EC 3.6.3.31), no gene assigned.
- Pyridoxal [extracellular space] <=> Pyridoxal [periplasm]. Pyridoxal diffusion extracellular to periplasm, no gene assigned.
- Pyridoxal [periplasm] <=> Pyridoxal [cytosol]. Transport of Pyridoxal , periplasmatic, no gene assigned.
- Raffinose [extracellular space] <=> Raffinose [periplasm]. Raffinose diffusion extracellular to periplasm, no gene assigned.
- ATP [cytosol] + H2O [cytosol] + Raffinose [periplasm] => ADP [cytosol] + H+ [cytosol] + phosphate [cytosol] + Raffinose [cytosol]. raffinose transport via ABC system (import), periplasmatic, no gene assigned.
- Riboflavin [extracellular space] <=> Riboflavin [periplasm]. Riboflavin diffusion extracellular to periplasm, no gene assigned.
- H+ [periplasm] + Riboflavin [periplasm] <=> H+ [cytosol] + Riboflavin [cytosol]. riboflavin transport in via proton symport reversible, periplasmatic, no gene assigned.
- Salicin [extracellular space] <=> Salicin [periplasm]. Salicin diffusion extracellular to periplasm, no gene assigned.
- Phosphoenolpyruvate [cytosol] + Salicin [periplasm] => Pyruvate [cytosol] + Salicin 6-phosphate [cytosol]. salicin transport via PEP:Pyr PTS, periplasmatic, no gene assigned.
- D-glucitol [extracellular space] <=> D-glucitol [periplasm]. D-glucitol diffusion extracellular to periplasm, no gene assigned.
- Phosphoenolpyruvate [cytosol] + D-glucitol [periplasm] => Pyruvate [cytosol] + D-Sorbitol 6-phosphate [cytosol]. D sorbitol transport via PEPPyr PTS, periplasmatic, no gene assigned.
- L-serine [extracellular space] <=> L-serine [periplasm]. L-serine diffusion extracellular to periplasm, no gene assigned.
- H+ [periplasm] + L-serine [periplasm] <=> H+ [cytosol] + L-serine [cytosol]. L-serine reversible transport via proton symport, periplasmatic, no gene assigned.
- Siroheme [extracellular space] <=> Siroheme [periplasm]. Siroheme diffusion extracellular to periplasm, no gene assigned.
- ATP [cytosol] + H2O [cytosol] + Siroheme [periplasm] => ADP [cytosol] + H+ [cytosol] + phosphate [cytosol] + Siroheme [cytosol]. Siroheme transport via ABC system, periplasmatic, no gene assigned.
- sulfate [extracellular space] <=> sulfate [periplasm]. sulfate diffusion extracellular to periplasm, no gene assigned.
- H+ [periplasm] + sulfate [periplasm] <=> H+ [cytosol] + sulfate [cytosol]. sulfate transport in via proton symport, periplasmatic, no gene assigned.
- Spermidine [extracellular space] <=> Spermidine [periplasm]. Spermidine diffusion extracellular to periplasm, no gene assigned.
- ATP [cytosol] + H2O [cytosol] + Spermidine [periplasm] => ADP [cytosol] + H+ [cytosol] + phosphate [cytosol] + Spermidine [cytosol]. spermidine transport via ABC system, periplasmatic (EC 3.6.3.31), no gene assigned.
- Succinate [extracellular space] <=> Succinate [periplasm]. Succinate diffusion extracellular to periplasm, no gene assigned.
- H+ [periplasm] + Succinate [periplasm] <=> H+ [cytosol] + Succinate [cytosol]. succinate transport via proton symport, periplasmatic, no gene assigned.
- Sucrose [extracellular space] <=> Sucrose [periplasm]. Sucrose diffusion extracellular to periplasm, no gene assigned.
- Phosphoenolpyruvate [cytosol] + Sucrose [periplasm] => Pyruvate [cytosol] + Sucrose 6-phosphate [cytosol]. sucrose transport via PEP:Pyr PTS, periplasmatic, no gene assigned.
- D-tagatose [extracellular space] <=> D-tagatose [periplasm]. D-tagatose diffusion extracellular to periplasm, no gene assigned.
- ATP [cytosol] + H2O [cytosol] + D-tagatose [periplasm] => ADP [cytosol] + H+ [cytosol] + phosphate [cytosol] + D-tagatose [cytosol]. D-Tagatose transport via ABC system, periplasmatic, no gene assigned.
- Thiamin [extracellular space] <=> Thiamin [periplasm]. Thiamin diffusion extracellular to periplasm, no gene assigned.
- ATP [cytosol] + H2O [cytosol] + Thiamin [periplasm] => ADP [cytosol] + H+ [cytosol] + phosphate [cytosol] + Thiamin [cytosol]. thiamine transport via ABC system, periplasmatic, no gene assigned.
- L-threonine [extracellular space] <=> L-threonine [periplasm]. L-threonine diffusion extracellular to periplasm, no gene assigned.
- H+ [periplasm] + L-threonine [periplasm] <=> H+ [cytosol] + L-threonine [cytosol]. L-threonine reversible transport via proton symport, periplasmatic, no gene assigned.
- Trehalose [extracellular space] <=> Trehalose [periplasm]. Trehalose diffusion extracellular to periplasm, no gene assigned.
- Phosphoenolpyruvate [cytosol] + Trehalose [periplasm] => Pyruvate [cytosol] + alpha,alpha-Trehalose 6-phosphate [cytosol]. trehalose transport via PEP:Pyr PTS, periplasmatic (EC 2.7.1.69), no gene assigned.
- L-tryptophan [extracellular space] <=> L-tryptophan [periplasm]. L-tryptophan diffusion extracellular to periplasm, no gene assigned.
- H+ [periplasm] + L-tryptophan [periplasm] <=> H+ [cytosol] + L-tryptophan [cytosol]. L-tryptophan reversible transport via proton symport, periplasmatic, no gene assigned.
- L-tyrosine [extracellular space] <=> L-tyrosine [periplasm]. L-tyrosine diffusion extracellular to periplasm, no gene assigned.
- H+ [periplasm] + L-tyrosine [periplasm] <=> H+ [cytosol] + L-tyrosine [cytosol]. L-tyrosine reversible transport via proton symport, periplasmatic, no gene assigned.
- uracil [extracellular space] <=> uracil [periplasm]. uracil diffusion extracellular to periplasm, no gene assigned.
- H+ [periplasm] + uracil [periplasm] <=> H+ [cytosol] + uracil [cytosol]. uracil transport in via proton symport reversible, periplasmatic, no gene assigned.
- L-valine [extracellular space] <=> L-valine [periplasm]. L-valine diffusion extracellular to periplasm, no gene assigned.
- ATP [cytosol] + H2O [cytosol] + L-valine [periplasm] => ADP [cytosol] + H+ [cytosol] + phosphate [cytosol] + L-valine [cytosol]. L-valine transport via ABC system, periplasmatic, no gene assigned.

Subsystem: Transport, periplasmatic